Sphingolipid metabolism - Poecilia latipinna (sailfin molly)
KEGG pathway plai00600
Organism: Poecilia latipinna (sailfin molly) (Eukaryotes > Animals > Fishes > other Teleostei)
Derived from the reference map by orthology, which does not show that the pathway is active here.
Class: Metabolism > Lipid metabolism

[Sphingosine biosynthesis (module M00099, complete in this genome)]
(1) Palmitoyl-CoA => 3-Dehydrosphinganine. Palmitoyl-CoA + L-Serine <=> 3-Dehydrosphinganine + CoA + CO2 (R01281, EC 2.3.1.50). Catalysed by serine palmitoyltransferase: 106937586, 106940016, 106943913, 106943916, sptlc2b (106956891).
(2) 3-Dehydrosphinganine => Sphinganine. Sphinganine + NADP+ <=> 3-Dehydrosphinganine + NADPH + H+ (R02978, EC 1.1.1.102). Catalysed by 3-dehydrosphinganine reductase: kdsr (106949140).
(3) Sphinganine => Dihydroceramide. Acyl-CoA + Sphinganine <=> CoA + Dihydroceramide (R06517, EC 2.3.1.291, 2.3.1.297, 2.3.1.298, 2.3.1.299). Catalysed by sphingoid base N-stearoyltransferase: cers1 (106950667); sphingoid base N-palmitoyltransferase: 106939936, 106948004, cers5 (106959521); very-long-chain ceramide synthase: 106935855, 106938370, cers4a (106954363), 106955455, 106961134; very-long-chain ceramide synthase / ultra-long-chain ceramide synthase: cers3b (106956231), cers3a (106959127).
(4) Dihydroceramide => N-Acylsphingosine. Dihydroceramide + 2 Ferrocytochrome b5 + Oxygen + 2 H+ <=> N-Acylsphingosine + 2 Ferricytochrome b5 + 2 H2O (R06519, EC 1.14.19.17). Catalysed by sphingolipid 4-desaturase/C4-monooxygenase: degs1 (106959557), degs2 (106963706).
(5) N-Acylsphingosine => Sphingosine. N-Acylsphingosine + H2O <=> Fatty acid + Sphingosine (R01494, EC 3.5.1.23). Catalysed by alkaline ceramidase: acer1 (106940869), acer2 (106948262); acid ceramidase: asah1b (106938286); neutral ceramidase: asah2 (106935941).

[Lactosylceramide biosynthesis (module M00066, complete in this genome)]
(1) N-Acylsphingosine => Glucosylceramide. UDP-glucose + N-Acylsphingosine <=> UDP + Glucosylceramide (R01497, EC 2.4.1.80). Catalysed by ceramide glucosyltransferase: ugcg (106938062).
(2) Glucosylceramide => Lactosylceramide. Glucosylceramide + UDP-alpha-D-galactose <=> Lactosylceramide + UDP (R03354, EC 2.4.1.274). Catalysed by beta-1,4-galactosyltransferase 5: b4galt5 (106949085).

[Sphingosine degradation (module M00100, complete in this genome)]
(1) Sphingosine => Sphingosine 1-phosphate. Sphingosine + ATP <=> Sphingosine 1-phosphate + ADP (R01926, EC 2.7.1.91). Catalysed by sphingosine kinase: sphk1 (106939249), sphk1 (106950841), sphk2 (106953505), 106957058.
(2) Sphingosine 1-phosphate => Ethanolamine phosphate. Sphingosine 1-phosphate <=> Ethanolamine phosphate + Hexadecenal (R06516, EC 4.1.2.27). Catalysed by sphinganine-1-phosphate aldolase: sgpl1 (106936321).

[Sulfoglycolipids biosynthesis, ceramide/1-alkyl-2-acylglycerol => sulfatide/seminolipid (module M00067, complete in this genome)]
(1) N-Acylsphingosine => Galactosylceramide. UDP-alpha-D-galactose + N-Acylsphingosine <=> UDP + Galactosylceramide (R01500, EC 2.4.1.47). Catalysed by ceramide galactosyltransferase: 106943362, ugt8 (106947345).
(2) Galactosylceramide => Sulfatide. 3'-Phosphoadenylyl sulfate + Galactosylceramide <=> Adenosine 3',5'-bisphosphate + Sulfatide (R04017, EC 2.8.2.11). Catalysed by galactosylceramide sulfotransferase: gal3st1a (106944562), gal3st1b (106949370).
(3) New starting compound: 1-Alkyl-2-acylglycerol => Galactosyl-1-alkyl-2-acylglycerol. 1-Alkyl-2-acylglycerol + UDP-alpha-D-galactose <=> Galactosyl-1-alkyl-2-acylglycerol + UDP (R10804, EC 2.4.1.47). Catalysed by ceramide galactosyltransferase: 106943362, ugt8.
(4) Galactosyl-1-alkyl-2-acylglycerol => Seminolipid. 3'-Phosphoadenylyl sulfate + Galactosyl-1-alkyl-2-acylglycerol <=> Adenosine 3',5'-bisphosphate + Seminolipid (R10805, EC 2.8.2.11). Catalysed by galactosylceramide sulfotransferase: gal3st1a, gal3st1b.

[Further reactions]
Dihydroceramide => Sphinganine. Dihydroceramide + H2O <=> Fatty acid + Sphinganine (R06518, EC 3.5.1.23). Catalysed by dihydroceramidase: acer3 (106951602); acid ceramidase: asah1b; neutral ceramidase: asah2.
Sphinganine => Sphinganine 1-phosphate. ATP + Sphinganine <=> ADP + Sphinganine 1-phosphate (R02976, EC 2.7.1.91). Catalysed by sphingosine kinase: sphk1, sphk2, 106957058.
Sphinganine 1-phosphate => Ethanolamine phosphate. Sphinganine 1-phosphate <=> Ethanolamine phosphate + Hexadecanal (R02464, EC 4.1.2.27). Catalysed by sphinganine-1-phosphate aldolase: sgpl1.
Sphinganine 1-phosphate => Sphinganine. Sphinganine 1-phosphate + H2O <=> Sphinganine + Orthophosphate (R06520, EC 3.1.3.4). Catalysed by phospholipid phosphatase: plpp1a (106939762), 106944952, 106945980, plpp3 (106946525), ppap2d (106946670), plpp2a (106947787), plpp2b (106947870), plpp3 (106952593); sphingosine-1-phosphate phosphatase 1: 106939204, 106949072; sphingosine-1-phosphate phosphotase 2: sgpp2 (106953862).
Phytoceramide => Phytosphingosine. Phytoceramide + H2O <=> Fatty acid + Phytosphingosine (R06528, EC 3.5.1.23). Catalysed by acid ceramidase: asah1b; neutral ceramidase: asah2.
N-Acylsphingosine => Ceramide 1-phosphate. ATP + N-Acylsphingosine <=> ADP + Ceramide 1-phosphate (R01495, EC 2.7.1.138). Catalysed by ceramide kinase: 106935741, 106940780, cerk (106957636).
Ceramide 1-phosphate => N-Acylsphingosine. Ceramide 1-phosphate + H2O <=> N-Acylsphingosine + Orthophosphate (R06522, EC 3.1.3.4). Catalysed by phospholipid phosphatase: plpp1a, 106944952, 106945980, plpp3, ppap2d, plpp2a, plpp2b; sphingosine-1-phosphate phosphatase 1: 106939204, 106949072; sphingosine-1-phosphate phosphotase 2: sgpp2.
Galactosylceramide => N-Acylsphingosine. Galactosylceramide + H2O <=> D-Galactose + N-Acylsphingosine (R03617, EC 3.2.1.46). Catalysed by galactosylceramidase: galcb (106959042).
Sphingomyelin => N-Acylsphingosine. Sphingomyelin + H2O <=> N-Acylsphingosine + Choline phosphate (R02541, EC 3.1.4.12). Catalysed by sphingomyelin phosphodiesterase: smpd1 (106957607); sphingomyelin phosphodiesterase 2: smpd2b (106954213); sphingomyelin phosphodiesterase 3: smpd3 (106949284), smpd5 (106950164); ectonucleotide pyrophosphatase/phosphodiesterase family member 7: 106941073, enpp7 (106943287).
N-Acylsphingosine <=> Sphingomyelin. N-Acylsphingosine + Phosphatidylcholine <=> Sphingomyelin + 1,2-Diacyl-sn-glycerol (R08969, EC 2.7.8.27). Catalysed by sphingomyelin synthase / ceramide phosphoethanolamine synthase / phosphatidylethanolamine phospholipase C: sgms1 (106947669), sgms2a (106958168), 106958961.
N-Acylsphingosine => Ceramide phosphoethanolamine. Phosphatidylethanolamine + N-Acylsphingosine <=> Ceramide phosphoethanolamine + 1,2-Diacyl-sn-glycerol (R13541, EC 2.7.8.48). Catalysed by sphingomyelin synthase / ceramide phosphoethanolamine synthase / phosphatidylethanolamine phospholipase C: sgms1, sgms2a, 106958961; ceramide phosphoethanolamine synthase / phosphatidylethanolamine phospholipase C: samd8b (106949533), 106964545.
Digalactosylceramide => Galactosylceramide. Digalactosylceramide + H2O <=> Galactosylceramide + D-Galactose (R04019, EC 3.2.1.22). Catalysed by alpha-galactosidase: gla (106949971).
Sulfatide => Galactosylceramide. Sulfatide + H2O <=> Galactosylceramide + Sulfate (R04856, EC 3.1.6.8). Catalysed by arylsulfatase A: arsa (106963682).
Digalactosylceramide => Digalactosylceramide sulfate. 3'-Phosphoadenylyl sulfate + Digalactosylceramide <=> Adenosine 3',5'-bisphosphate + Digalactosylceramide sulfate (R05105, EC 2.8.2.11). Catalysed by galactosylceramide sulfotransferase: gal3st1a, gal3st1b.
Sphingosine => N-Acylsphingosine. Acyl-CoA + Sphingosine <=> CoA + N-Acylsphingosine (R01496, EC 2.3.1.291, 2.3.1.297, 2.3.1.298, 2.3.1.299). Catalysed by sphingoid base N-stearoyltransferase: cers1; sphingoid base N-palmitoyltransferase: 106939936, 106948004, cers5; very-long-chain ceramide synthase: 106935855, 106938370, cers4a, 106955455, 106961134; very-long-chain ceramide synthase / ultra-long-chain ceramide synthase: cers3b, cers3a.
Sphingosine => Psychosine. UDP-alpha-D-galactose + Sphingosine <=> UDP + Psychosine (R01928, EC 2.4.1.47). Catalysed by ceramide galactosyltransferase: 106943362, ugt8.
Psychosine => Sphingosine. Psychosine + H2O <=> D-Galactose + Sphingosine (R13179, EC 3.2.1.46). Catalysed by galactosylceramidase: galcb.
Glucosylceramide => N-Acylsphingosine. Glucosylceramide + H2O <=> D-Glucose + N-Acylsphingosine (R01498, EC 3.2.1.45). Catalysed by glucosylceramidase: gba1 (106964218); non-lysosomal glucosylceramidase: gba2 (106944720).
Lactosylceramide => Glucosylceramide. Lactosylceramide + H2O <=> Glucosylceramide + D-Galactose (R03355, EC 3.2.1.23). Catalysed by beta-galactosidase: 106948228, 106949603.
Lactosylceramide => Lactosylceramide sulfate. 3'-Phosphoadenylyl sulfate + Lactosylceramide <=> Adenosine 3',5'-bisphosphate + Lactosylceramide sulfate (R12960, EC 2.8.2.11). Catalysed by galactosylceramide sulfotransferase: gal3st1a, gal3st1b.
Lactosylceramide sulfate => Lactosylceramide. Lactosylceramide sulfate + H2O <=> Lactosylceramide + Sulfate (R12961, EC 3.1.6.8). Catalysed by arylsulfatase A: arsa.
Lactosylceramide sulfate => Gangliotriaosylceramide-II3 sulfate. UDP-N-acetyl-D-galactosamine + Lactosylceramide sulfate <=> UDP + Gangliotriaosylceramide-II3 sulfate (R12962, EC 2.4.1.92). Catalysed by (N-Acetylneuraminyl)-galactosylglucosylceramide N-acetylgalactosaminyltransferase: 106939363, 106941044, 106950804.
Gangliotriaosylceramide-II3 sulfate => Lactosylceramide sulfate. Gangliotriaosylceramide-II3 sulfate + H2O <=> Lactosylceramide sulfate + N-Acetyl-D-galactosamine (R12963, EC 3.2.1.52). Catalysed by hexosaminidase: hexb (106954224), hexa (106959479).
Sphingosine 1-phosphate => Sphingosine. Sphingosine 1-phosphate + H2O <=> Sphingosine + Orthophosphate (R06521, EC 3.1.3.4). Catalysed by phospholipid phosphatase: plpp1a, 106944952, 106945980, plpp3, ppap2d, plpp2a, plpp2b; sphingosine-1-phosphate phosphatase 1: 106939204, 106949072; sphingosine-1-phosphate phosphotase 2: sgpp2.
GM4 => Galactosylceramide. Galactosylceramide + N-Acetylneuraminate <=> GM4 + H2O (R04018, EC 3.2.1.18). Catalysed by sialidase-1: neu1 (106958845); sialidase-2/3/4: 106935669, 106947447, 106947448, 106947449, 106947450, 106948139, neu4 (106953833), 106959999, 106960926.
Globoside => alpha-D-Galactosyl-(1->4)-beta-D-galactosyl-(1->4)-beta-D-glucosyl-(1<->1)-ceramide. alpha-D-Galactosyl-(1->4)-beta-D-galactosyl-(1->4)-beta-D-glucosyl-(1<->1)-ceramide + N-Acetyl-D-galactosamine <=> Globoside + H2O (R04184, EC 3.2.1.52). Catalysed by hexosaminidase: hexb, hexa.
alpha-D-Galactosyl-(1->4)-beta-D-galactosyl-(1->4)-beta-D-glucosyl-(1<->1)-ceramide => Lactosylceramide. alpha-D-Galactosyl-(1->4)-beta-D-galactosyl-(1->4)-beta-D-glucosyl-(1<->1)-ceramide + H2O <=> D-Galactose + Lactosylceramide (R03618, EC 3.2.1.22). Catalysed by alpha-galactosidase: gla.
D-Galactosyl-N-acetyl-D-galactosaminyl-(N-acetylneuraminyl)-D-galactosyl-D-glucosylceramide => N-Acetyl-D-galactosaminyl-(N-acetylneuraminyl)-D-galactosyl-D-glucosylceramide. D-Galactosyl-N-acetyl-D-galactosaminyl-(N-acetylneuraminyl)-D-galactosyl-D-glucosylceramide + H2O <=> N-Acetyl-D-galactosaminyl-(N-acetylneuraminyl)-D-galactosyl-D-glucosylceramide + D-Galactose (R04633, EC 3.2.1.23). Catalysed by beta-galactosidase: 106948228, 106949603.
N-Acetyl-D-galactosaminyl-(N-acetylneuraminyl)-D-galactosyl-D-glucosylceramide => GM3. N-Acetyl-D-galactosaminyl-(N-acetylneuraminyl)-D-galactosyl-D-glucosylceramide + H2O <=> GM3 + N-Acetyl-D-galactosamine (R04586, EC 3.2.1.52). Catalysed by hexosaminidase: hexb, hexa.
GM3 => Lactosylceramide. Lactosylceramide + N-Acetylneuraminate <=> GM3 + H2O (R03491, EC 3.2.1.18). Catalysed by sialidase-1: neu1; sialidase-2/3/4: 106935669, 106947447, 106947448, 106947449, 106947450, 106948139, neu4, 106959999, 106960926.
GA1 => GA2. GA1 + H2O <=> GA2 + D-Galactose (R05112, EC 3.2.1.23). Catalysed by beta-galactosidase: 106948228, 106949603.
GA2 => Lactosylceramide. GA2 + H2O <=> Lactosylceramide + N-Acetyl-D-galactosamine (R03492, EC 3.2.1.52). Catalysed by hexosaminidase: hexb, hexa.
D-Glucosylsphingosine => Sphingosine. D-Glucosylsphingosine + H2O <=> D-Glucose + Sphingosine (R13178, EC 3.2.1.45). Catalysed by glucosylceramidase: gba1; non-lysosomal glucosylceramidase: gba2.

[Other genes on the map]
106942244: proactivator polypeptide-like isoform X1 [K12382]
psap (106952563): prosaposin isoform X1 [K12382]
gm2a (106950515): ganglioside GM2 activator [K12383]

[Modules complete in this genome]
Lactosylceramide biosynthesis (M00066)
Sphingosine biosynthesis (M00099)
Sphingosine degradation (M00100)
Sulfoglycolipids biosynthesis, ceramide/1-alkyl-2-acylglycerol => sulfatide/seminolipid (M00067)
Ceramide biosynthesis (M00094)
